Transport in unclassified Clostridiales 2 (metagenomic species pangenome msp_1004)
Subsystem of Gut microbiome atlas model msp_1004, a genome-scale metabolic model of unclassified Clostridiales 2 (metagenomic species pangenome msp_1004). It holds 141 reactions.
The model file names no subsystems; reactions are grouped by the subsystem or pathway that their identifiers have in BiGG, VMH, KEGG or MetaCyc, so a group may be only a fragment of its pathway.

reaction | equation | compartment | EC | gene rule | PMID
t_Cl | Cl- [boundary] <=> Cl- [cytosol] | several | - | - | -
t_Sulfate | Sulfate [boundary] <=> Sulfate [cytosol] | several | - | - | -
t_Cu2+ | Cu2+ [boundary] <=> Cu2+ [cytosol] | several | - | - | -
t_Mg | Mg [boundary] <=> Mg [cytosol] | several | - | - | -
t_Ca2+ | Ca2+ [boundary] <=> Ca2+ [cytosol] | several | - | - | -
t_NH3 | NH3 [boundary] <=> NH3 [cytosol] | several | - | - | -
t_H2O | H2O [boundary] <=> H2O [cytosol] | several | - | - | -
t_Biomass | Biomass [boundary] <=> Biomass [cytosol] | several | - | - | -
t_D-Lactate | D-Lactate [boundary] <=> D-Lactate [cytosol] | several | - | - | -
t_Ethanol | Ethanol [boundary] <=> Ethanol [cytosol] | several | - | - | -
t_Formate | Formate [boundary] <=> Formate [cytosol] | several | - | - | -
t_H2 | H2 [boundary] <=> H2 [cytosol] | several | - | - | -
t_L-Lactate | L-Lactate [boundary] <=> L-Lactate [cytosol] | several | - | - | -
t_Nitrite | Nitrite [boundary] <=> Nitrite [cytosol] | several | - | - | -
t_Phosphate | Phosphate [boundary] <=> Phosphate [cytosol] | several | - | - | -
t_Propionate | Propionate [boundary] <=> Propionate [cytosol] | several | - | - | -
t_O2 | O2 [boundary] <=> O2 [cytosol] | several | - | - | -
t_D-Glucose | D-Glucose [boundary] <=> D-Glucose [cytosol] | several | - | - | -
t_CO2 | CO2 [boundary] <=> CO2 [cytosol] | several | - | - | -
t_Acetate | Acetate [boundary] <=> Acetate [cytosol] | several | - | - | -
t_Succinate | Succinate [boundary] <=> Succinate [cytosol] | several | - | - | -
t_(S,S)-2,3-Butanediol | (S,S)-2,3-Butanediol [boundary] <=> (S,S)-2,3-Butanediol [cytosol] | several | - | - | -
t_H2S | H2S [boundary] <=> H2S [cytosol] | several | - | - | -
t_Fe2 | Fe2+ [boundary] <=> Fe2+ [cytosol] | several | - | - | -
t_fe3 | fe3 [boundary] <=> fe3 [cytosol] | several | - | - | -
t_Acetaldehyde | Acetaldehyde [boundary] <=> Acetaldehyde [cytosol] | several | - | - | -
t_Adenosine | Adenosine [boundary] <=> Adenosine [cytosol] | several | - | - | -
t_AMP | AMP [boundary] <=> AMP [cytosol] | several | - | - | -
t_Amylotriose | Amylotriose [boundary] <=> Amylotriose [cytosol] | several | - | - | -
t_BIOT | BIOT [boundary] <=> BIOT [cytosol] | several | - | - | -
t_Choline | Choline [boundary] <=> Choline [cytosol] | several | - | - | -
t_Cytidine | Cytidine [boundary] <=> Cytidine [cytosol] | several | - | - | -
t_Cytosine | Cytosine [boundary] <=> Cytosine [cytosol] | several | - | - | -
t_DAlanine | D-Alanine [boundary] <=> D-Alanine [cytosol] | several | - | - | -
t_Deoxyadenosine | Deoxyadenosine [boundary] <=> Deoxyadenosine [cytosol] | several | - | - | -
t_Deoxyguanosine | Deoxyguanosine [boundary] <=> Deoxyguanosine [cytosol] | several | - | - | -
t_Deoxyinosine | Deoxyinosine [boundary] <=> Deoxyinosine [cytosol] | several | - | - | -
t_Deoxyuridine | Deoxyuridine [boundary] <=> Deoxyuridine [cytosol] | several | - | - | -
t_DRibose | D-Ribose [boundary] <=> D-Ribose [cytosol] | several | - | - | -
t_DSerine | D-Serine [boundary] <=> D-Serine [cytosol] | several | - | - | -
t_Glycerol | Glycerol [boundary] <=> Glycerol [cytosol] | several | - | - | -
t_GSH | GSH [boundary] <=> GSH [cytosol] | several | - | - | -
t_Guanine | Guanine [boundary] <=> Guanine [cytosol] | several | - | - | -
t_H2S2O3 | H2S2O3 [boundary] <=> H2S2O3 [cytosol] | several | - | - | -
t_Heme | Heme [boundary] <=> Heme [cytosol] | several | - | - | -
t_Homocysteine | Homocysteine [boundary] <=> Homocysteine [cytosol] | several | - | - | -
t_HYXN | HYXN [boundary] <=> HYXN [cytosol] | several | - | - | -
t_Inosine | Inosine [boundary] <=> Inosine [cytosol] | several | - | - | -
t_LAlanine | L-Alanine [boundary] <=> L-Alanine [cytosol] | several | - | - | -
t_LArginine | L-Arginine [boundary] <=> L-Arginine [cytosol] | several | - | - | -
t_LAsparagine | L-Asparagine [boundary] <=> L-Asparagine [cytosol] | several | - | - | -
t_LAspartate | L-Aspartate [boundary] <=> L-Aspartate [cytosol] | several | - | - | -
t_LCysteine | L-Cysteine [boundary] <=> L-Cysteine [cytosol] | several | - | - | -
t_LGlutamate | L-Glutamate [boundary] <=> L-Glutamate [cytosol] | several | - | - | -
t_LGlutamine | L-Glutamine [boundary] <=> L-Glutamine [cytosol] | several | - | - | -
t_LHistidine | L-Histidine [boundary] <=> L-Histidine [cytosol] | several | - | - | -
t_LInositol | L-Inositol [boundary] <=> L-Inositol [cytosol] | several | - | - | -
t_LIsoleucine | L-Isoleucine [boundary] <=> L-Isoleucine [cytosol] | several | - | - | -
t_LLeucine | L-Leucine [boundary] <=> L-Leucine [cytosol] | several | - | - | -
t_LLysine | L-Lysine [boundary] <=> L-Lysine [cytosol] | several | - | - | -
t_LMethionine | L-Methionine [boundary] <=> L-Methionine [cytosol] | several | - | - | -
t_LPhenylalanine | L-Phenylalanine [boundary] <=> L-Phenylalanine [cytosol] | several | - | - | -
t_LThreonine | L-Threonine [boundary] <=> L-Threonine [cytosol] | several | - | - | -
t_LTryptophan | L-Tryptophan [boundary] <=> L-Tryptophan [cytosol] | several | - | - | -
t_LTyrosine | L-Tyrosine [boundary] <=> L-Tyrosine [cytosol] | several | - | - | -
t_LValine | L-Valine [boundary] <=> L-Valine [cytosol] | several | - | - | -
t_Maltose | Maltose [boundary] <=> Maltose [cytosol] | several | - | - | -
t_Niacin | Niacin [boundary] <=> Niacin [cytosol] | several | - | - | -
t_Ornithine | Ornithine [boundary] <=> Ornithine [cytosol] | several | - | - | -
t_PPi | PPi [boundary] <=> PPi [cytosol] | several | - | - | -
t_XAN | XAN [boundary] <=> XAN [cytosol] | several | - | - | -
t_5Deoxyadenosine | 5'-Deoxyadenosine [boundary] <=> 5'-Deoxyadenosine [cytosol] | several | - | - | -
t_Acetoacetate | Acetoacetate [boundary] <=> Acetoacetate [cytosol] | several | - | - | -
t_Citrate | Citrate [boundary] <=> Citrate [cytosol] | several | - | - | -
t_CysGly | Cys-Gly [boundary] <=> Cys-Gly [cytosol] | several | - | - | -
t_Glycine | Glycine [boundary] <=> Glycine [cytosol] | several | - | - | -
t_Glycolaldehyde | Glycolaldehyde [boundary] <=> Glycolaldehyde [cytosol] | several | - | - | -
t_LProline | L-Proline [boundary] <=> L-Proline [cytosol] | several | - | - | -
t_Maltohexaose | Maltohexaose [boundary] <=> Maltohexaose [cytosol] | several | - | - | -
t_Methanol | Methanol [boundary] <=> Methanol [cytosol] | several | - | - | -
t_NAcetylDglucosamine | N-Acetyl-D-glucosamine [boundary] <=> N-Acetyl-D-glucosamine [cytosol] | several | - | - | -
t_Putrescine | Putrescine [boundary] <=> Putrescine [cytosol] | several | - | - | -
t_Pyridoxal | Pyridoxal [boundary] <=> Pyridoxal [cytosol] | several | - | - | -
t_Riboflavin | Riboflavin [boundary] <=> Riboflavin [cytosol] | several | - | - | -
t_Spermidine | Spermidine [boundary] <=> Spermidine [cytosol] | several | - | - | -
t_Sucrose | Sucrose [boundary] <=> Sucrose [cytosol] | several | - | - | -
t_Taurine | Taurine [boundary] <=> Taurine [cytosol] | several | - | - | -
t_Thiamin | Thiamin [boundary] <=> Thiamin [cytosol] | several | - | - | -
t_Thymidine | Thymidine [boundary] <=> Thymidine [cytosol] | several | - | - | -
t_TRHL | TRHL [boundary] <=> TRHL [cytosol] | several | - | - | -
t_Uracil | Uracil [boundary] <=> Uracil [cytosol] | several | - | - | -
t_Uridine | Uridine [boundary] <=> Uridine [cytosol] | several | - | - | -
t_Mn2+ | Mn2+ [boundary] <=> Mn2+ [cytosol] | several | - | - | -
t_Fumarate | Fumarate [boundary] <=> Fumarate [cytosol] | several | - | - | -
t_Oxidized glutathione | Oxidized glutathione [boundary] <=> Oxidized glutathione [cytosol] | several | - | - | -
t_Adenine | Adenine [boundary] <=> Adenine [cytosol] | several | - | - | -
t_Nicotinamide | Nicotinamide [boundary] <=> Nicotinamide [cytosol] | several | - | - | -
t_4-Hydroxybenzoate | 4-Hydroxybenzoate [boundary] <=> 4-Hydroxybenzoate [cytosol] | several | - | - | -
t_Co2+ | Co2+ [boundary] <=> Co2+ [cytosol] | several | - | - | -
t_D-Glutamate | D-Glutamate [boundary] <=> D-Glutamate [cytosol] | several | - | - | -
t_Nitrate | Nitrate [boundary] <=> Nitrate [cytosol] | several | - | - | -
t_Chorismate | Chorismate [boundary] <=> Chorismate [cytosol] | several | - | - | -
t_Folate | Folate [boundary] <=> Folate [cytosol] | several | - | - | -
t_Siroheme | Siroheme [boundary] <=> Siroheme [cytosol] | several | - | - | -
t_Selenate | Selenate [boundary] <=> Selenate [cytosol] | several | - | - | -
t_Menaquinone 7 | Menaquinone 7 [boundary] <=> Menaquinone 7 [cytosol] | several | - | - | -
rxn13727: NADH dehydrogenase (menaquinone-7 & 4 protons) | NADH [cytosol] + 5 H+ [cytosol] + Menaquinone 7 [cytosol] => NAD [cytosol] + mql7 [cytosol] + 4 H+ [extracellularC] | several | 1.6.5.3 | - | -
rxn12665: NADH dehydrogenase (Menaquinone 7 & 2 protons) | NADH [cytosol] + 3 H+ [cytosol] + Menaquinone 7 [cytosol] => NAD [cytosol] + mql7 [cytosol] + 2 H+ [extracellularC] | several | - | - | -
t_2-Demethylmenaquinone 8 | 2-Demethylmenaquinone 8 [boundary] <=> 2-Demethylmenaquinone 8 [cytosol] | several | - | - | -
rxn08974: NADH dehydrogenase (demethylmenaquinone-8 & 3 protons) (periplasm) | NADH [cytosol] + 2-Demethylmenaquinone 8 [cytosol] + H+ [extracellularC] => NAD [cytosol] + 2-Demethylmenaquinol 8 [cytosol] | several | 1.6.5.3 | - | -
rxn10124: NADH dehydrogenase (demethylmenaquinone-8 & 2.8 protons) | NADH [cytosol] + 3.8 H+ [cytosol] + 2-Demethylmenaquinone 8 [cytosol] => NAD [cytosol] + 2-Demethylmenaquinol 8 [cytosol] + 2.8 H+ [extracellularC] | several | 1.6.5.3 | - | -
t_Menaquinone 8 | Menaquinone 8 [boundary] <=> Menaquinone 8 [cytosol] | several | - | - | -
rxn08973: NADH dehydrogenase (menaquinone-8 & 3 protons) (periplasm) | NADH [cytosol] + 4 H+ [cytosol] + Menaquinone 8 [cytosol] => NAD [cytosol] + Menaquinol 8 [cytosol] + 3 H+ [extracellularC] | several | 1.6.5.3 | - | -
rxn10123: NADH dehydrogenase (menaquinone-8 & 2 protons) | NADH [cytosol] + 3 H+ [cytosol] + Menaquinone 8 [cytosol] => NAD [cytosol] + Menaquinol 8 [cytosol] + 2 H+ [extracellularC] | several | 1.6.5.3 | - | -
t_Ubiquinone-8 | Ubiquinone-8 [boundary] <=> Ubiquinone-8 [cytosol] | several | - | - | -
t_2-Oxobutyrate | 2-Oxobutyrate [boundary] <=> 2-Oxobutyrate [cytosol] | several | - | - | -
t_3MOP | 3MOP [boundary] <=> 3MOP [cytosol] | several | - | - | -
t_Glycerol-3-phosphate | Glycerol-3-phosphate [boundary] <=> Glycerol-3-phosphate [cytosol] | several | - | - | -
t_H+ | H+ [boundary] <=> H+ [cytosol] | several | - | - | -
t_Nicotinamide ribonucleotide | Nicotinamide ribonucleotide [boundary] <=> Nicotinamide ribonucleotide [cytosol] | several | - | - | -
t_PAN | PAN [boundary] <=> PAN [cytosol] | several | - | - | -
t_Pyridoxal phosphate | Pyridoxal phosphate [boundary] <=> Pyridoxal phosphate [cytosol] | several | - | - | -
t_Zn2+ | Zn2+ [boundary] <=> Zn2+ [cytosol] | several | - | - | -
t_1,2-Diacyl-sn-glycerol dioctadecanoyl | 1,2-Diacyl-sn-glycerol dioctadecanoyl [boundary] <=> 1,2-Diacyl-sn-glycerol dioctadecanoyl [cytosol] | several | - | - | -
t_meso-2,6-Diaminopimelate | meso-2,6-Diaminopimelate [boundary] <=> meso-2,6-Diaminopimelate [cytosol] | several | - | - | -
t_L-Serine | L-Serine [boundary] <=> L-Serine [cytosol] | several | - | - | -
t_D-Fructose | D-Fructose [boundary] <=> D-Fructose [cytosol] | several | - | - | -
t_D-Mannose | D-Mannose [boundary] <=> D-Mannose [cytosol] | several | - | - | -
t_L-Fucose | L-Fucose [boundary] <=> L-Fucose [cytosol] | several | - | - | -
t_Starch | Starch [boundary] <=> Starch [cytosol] | several | - | - | -
t_octanoate | octanoate [boundary] <=> octanoate [cytosol] | several | - | - | -
t_Amylose | Amylose [boundary] <=> Amylose [cytosol] | several | - | - | -
t_Isovaleric_acid | Isovaleric acid [boundary] <=> Isovaleric acid [cytosol] | several | - | - | -
t_H2O2 | H2O2 [boundary] <=> H2O2 [cytosol] | several | - | - | -
t_Nitric_oxide | NO [boundary] <=> NO [cytosol] | several | - | - | -
rxn08972: NADH dehydrogenase (ubiquinone-8 & 3 protons) (periplasm) | NADH [cytosol] + 4 H+ [cytosol] + Ubiquinone-8 [cytosol] => NAD [cytosol] + Ubiquinol-8 [cytosol] + 3 H+ [extracellularC] | several | 1.6.5.3 | - | -
rxn06111: NADH:ubiquinone oxidoreductase | QH2 [cytosol] => Q [cytosol] + 2 H+ [extracellularC] | several | 1.6.5.3, 1.6.99.3 | - | -
rxn13726: NADH dehydrogenase (ubiquinone-8 & 4 protons) | NADH [cytosol] + 5 H+ [cytosol] + Ubiquinone-8 [cytosol] => NAD [cytosol] + Ubiquinol-8 [cytosol] + 4 H+ [extracellularC] | several | 1.6.5.3 | - | -
rxn13729: NADH dehydrogenase (methylmenaquinone-7 & 4 protons) | NADH [cytosol] + 5 H+ [cytosol] + methylmenaquinone 7 [cytosol] => NAD [cytosol] + methymenaquinol 7 [cytosol] + 4 H+ [extracellularC] | several | 1.6.5.3 | - | -
rxn10122: NADH dehydrogenase (ubiquinone-8 & 3.5 protons) | NADH [cytosol] + 4.5 H+ [cytosol] + Ubiquinone-8 [cytosol] => NAD [cytosol] + Ubiquinol-8 [cytosol] + 3.5 H+ [extracellularC] | several | 1.6.5.3 | - | -
t_Sulfite | Sulfite [boundary] <=> Sulfite [cytosol] | several | - | - | -